Organism: Lysinibacillus telephonicus. Proteins placed by automatic annotation (unreviewed entries).

Sub-pathway: (S)-allantoin from urate
Step 3 of 3: 2-oxo-4-hydroxy-4-carboxy-5-ureidoimidazoline decarboxylase (EC 4.1.1.97). Genes: uraD (EKG35_13090, A0A431UNM4)
  5-hydroxy-2-oxo-4-ureido-2,5-dihydro-1H-imidazole-5-carboxylate + H(+) = (S)-allantoin + CO2 [RHEA:26301]

Pathway: urate degradation (purine metabolism) in Lysinibacillus telephonicus.
